Chorismate biosynthesis in Lysinibacillus odysseyi 34hs-1 = NBRC 100172

Class: Metabolic intermediate biosynthesis. Proteins placed by automatic annotation (unreviewed entries).

Sub-pathway: chorismate from D-erythrose 4-phosphate and phosphoenolpyruvate
Step 2 of 7: 3-dehydroquinate synthase (EC 4.2.3.4). Genes: aroB (CD32_10975, A0A0A3IQ24)
  7-phospho-2-dehydro-3-deoxy-D-arabino-heptonate = 3-dehydroquinate + phosphate [RHEA:21968]
Step 3 of 7: 3-dehydroquinate dehydratase (EC 4.2.1.10). Genes: aroQ (CD32_19800, A0A0A3IA11)
  3-dehydroquinate = 3-dehydroshikimate + H2O [RHEA:21096]
Step 4 of 7: shikimate dehydrogenase (NADP(+)) (EC 1.1.1.25). Genes: aroE (CD32_16860, A0A0A3IJ37)
  shikimate + NADP(+) = 3-dehydroshikimate + NADPH + H(+) [RHEA:17737]
Step 5 of 7: shikimate kinase (EC 2.7.1.71). Genes: aroK (CD32_19745, A0A0A3IDN2)
  shikimate + ATP = 3-phosphoshikimate + ADP + H(+) [RHEA:13121]
Step 6 of 7: 3-phosphoshikimate 1-carboxyvinyltransferase (EC 2.5.1.19). Genes: aroA (CD32_10995, A0A0A3JD69)
  3-phosphoshikimate + phosphoenolpyruvate = 5-O-(1-carboxyvinyl)-3-phosphoshikimate + phosphate [RHEA:21256]
Step 7 of 7: chorismate synthase (EC 4.2.3.5). Genes: aroC (CD32_10970, A0A0A3JD64)
  5-O-(1-carboxyvinyl)-3-phosphoshikimate = chorismate + phosphate [RHEA:21020]
